RNA processing > RNA surveillance > mRNA deadenylation-dependent decay > mRNA deadenylation > CCR4-NOT complex > component NOT3/5
Olea europaea, MapMan bin assignment (PLAZA 5.0)

Identifier: 16.4.2.1.2.5
Parent bin: RNA processing > RNA surveillance > mRNA deadenylation-dependent decay > mRNA deadenylation > CCR4-NOT complex

Genes assigned to this bin (3):
- Oeu026879.1
- Oeu035612.2
- Oeu062136.1
